ecModel_batch_curated (Yeast-Species-GEMs, ec_Zygosaccharomyces_rouxii_GEM): Monobactam biosynthesis
Organism: Zygosaccharomyces rouxii
3 reactions and 3 genes.

reaction | equation | compartment | EC | gene rule | PMID
aspartate kinase (No1) | ATP + L-aspartate + 1.2237e-06 prot_C5DWQ0 => 4-phospho-L-aspartate + ADP | cytoplasm | - | C5DWQ0_ZYGRC | -
aspartate-semialdehyde dehydrogenase | 4-phospho-L-aspartate + H+ + NADPH => L-aspartate 4-semialdehyde + NADP(+) + phosphate | cytoplasm | 1.2.1.11 | C5DYK4_ZYGRC | -
sulfate adenylyltransferase (No1) | ATP + H+ + sulphate + 0.00018643 prot_C5E0E3 => 5'-adenylyl sulfate + diphosphate | cytoplasm | - | MET3 | -